Ethanolamine degradation in Leptonema illini DSM 21528

Class: Amine and polyamine degradation. Proteins placed by automatic annotation (unreviewed entries).

Member: ethanolamine ammonia-lyase (EC 4.3.1.7). Genes: eutB (Lepil_1068, H2CG85), eutC (Lepil_1069, H2CG86)
  ethanolamine = acetaldehyde + NH4(+) [RHEA:15313]
